DTTP biosynthesis in Photobacterium lutimaris

Class: Pyrimidine metabolism. Proteins placed by automatic annotation (unreviewed entries).

Member: thymidylate synthase (EC 2.1.1.45). Genes: thyA (C9I99_20565, A0A2T3IU53)
  dUMP + (6R)-5,10-methylene-5,6,7,8-tetrahydrofolate = 7,8-dihydrofolate + dTMP [RHEA:12104]
